L-homocysteine biosynthesis in Synergistes jonesii

Class: Amino-acid biosynthesis. Proteins placed by automatic annotation (unreviewed entries).

Sub-pathway: L-homocysteine from S-adenosyl-L-homocysteine
Step 1 of 1: adenosylhomocysteinase (EC 3.13.2.1). Genes: ahcY (EH55_07645, A0A073IN94)
  S-adenosyl-L-homocysteine + H2O = L-homocysteine + adenosine [RHEA:21708]
